One subsystem of EMBL GEMs Oceanococcus atlanticus 22II S10r2, a genome-scale metabolic model of Oceanococcus atlanticus 22II S10r2: 6 reactions and 3 genes.
The model file names no subsystems; reactions are grouped by the subsystem or pathway that their identifiers have in BiGG, VMH, KEGG or MetaCyc, so a group may be only a fragment of its pathway.

- FAD + Glycerol 3-phosphate → Dihydroxyacetone phosphate + FADH2 in the cytosol. Glycerol-3-phosphate dehydrogenase (FAD) (EC 1.1.99.5), encoded by WP_083562336.1.
- H+ + NADPH + Succinic semialdehyde ⇌ Gamma-hydroxybutyrate + NADP+ in the cytosol. Gamma-hydroxybutyrate dehydrogenase (NADPH) (EC 1.1.1.-, 1.1.1.), no gene assigned.
- Gamma-hydroxybutyrate + Succinyl-CoA ⇌ Succinate + 4-Hydroxybutanoyl-CoA in the cytosol. 3-oxoacid CoA-transferase (Succinyl-CoA: 4-hydroxybutanoate), encoded by WP_083559613.1.
- Butanoyl-CoA ⇌ Isobutyryl-CoA in the cytosol. Isobutyryl-CoA mutase (EC 5.4.99.13), no gene assigned.
- Acetoacetate + Succinyl-CoA → Acetoacetyl-CoA + Succinate in the cytosol. 3-oxoacid CoA-transferase (Succinyl-CoA: acetoacetate) (EC 2.8.3.5), encoded by WP_083559613.1.
- Vinylacetyl-CoA ⇌ Crotonoyl-CoA in the cytosol. Vinylacetyl-CoA Delta-isomerase (EC 5.3.3.3), encoded by WP_083562164.1.

Subsystem: Central Metabolism